# Protein biosynthesis > organelle machinery > mitochondrial ribosome biogenesis > small ribosomal subunit proteome > component uS6m

Organism: Zea mays
Source: MapMan bin assignment (MapMan store resource 537)

Genes assigned to this bin (1):
- LOC100276559 (uncharacterized LOC100276559)

Identifier: 17.6.1.3.5
Parent bin: Protein biosynthesis > organelle machinery > mitochondrial ribosome biogenesis > small ribosomal subunit proteome
